Chromatin organisation > post-translational histone modification > histone lysine methylation > class-I histone methyltransferase activities > PRC2 histone methylation complex > VRN/FIS/EMF core subcomplexes
Marchantia polymorpha, MapMan bin assignment (PLAZA 5.0)

Identifier: 12.3.3.2.1.1
Parent bin: Chromatin organisation > post-translational histone modification > histone lysine methylation > class-I histone methyltransferase activities > PRC2 histone methylation complex
Child terms with annotated genes: Chromatin organisation > post-translational histone modification > histone lysine methylation > class-I histone methyltransferase activities > PRC2 histone methylation complex > VRN/FIS/EMF core subcomplexes > component MSI1 (1); Chromatin organisation > post-translational histone modification > histone lysine methylation > class-I histone methyltransferase activities > PRC2 histone methylation complex > VRN/FIS/EMF core subcomplexes > component FIE (1); Chromatin organisation > post-translational histone modification > histone lysine methylation > class-I histone methyltransferase activities > PRC2 histone methylation complex > VRN/FIS/EMF core subcomplexes > component EMF2/VRN2/FIS2 (1); Chromatin organisation > post-translational histone modification > histone lysine methylation > class-I histone methyltransferase activities > PRC2 histone methylation complex > VRN/FIS/EMF core subcomplexes > catalytic component CLF/SWN/MEA (3)

Chromatin organisation > post-translational histone modification > histone lysine methylation > class-I histone methyltransferase activities > PRC2 histone methylation complex > VRN/FIS/EMF core subcomplexes > component MSI1 (1):
Mapoly0101s0048

Chromatin organisation > post-translational histone modification > histone lysine methylation > class-I histone methyltransferase activities > PRC2 histone methylation complex > VRN/FIS/EMF core subcomplexes > component FIE (1):
Mapoly0006s0078

Chromatin organisation > post-translational histone modification > histone lysine methylation > class-I histone methyltransferase activities > PRC2 histone methylation complex > VRN/FIS/EMF core subcomplexes > component EMF2/VRN2/FIS2 (1):
- Mapoly0092s0032

Chromatin organisation > post-translational histone modification > histone lysine methylation > class-I histone methyltransferase activities > PRC2 histone methylation complex > VRN/FIS/EMF core subcomplexes > catalytic component CLF/SWN/MEA (3):
Mapoly0010s0166 Mapoly0084s0024 Mapoly0084s0051
